Organism: Slackia piriformis YIT 12062. Proteins placed by automatic annotation (unreviewed entries).

Sub-pathway: isopentenyl diphosphate from 1-deoxy-D-xylulose 5-phosphate
Step 1 of 6: 1-deoxy-D-xylulose-5-phosphate reductoisomerase (EC 1.1.1.267). Genes: dxr (HMPREF9451_01263, K0YJG3)
  2-C-methyl-D-erythritol 4-phosphate + NADP(+) = 1-deoxy-D-xylulose 5-phosphate + NADPH + H(+) [RHEA:13717]
Step 2 of 6: 2-C-methyl-D-erythritol 4-phosphate cytidylyltransferase (EC 2.7.7.60). Genes: ispD (HMPREF9451_00132, K0YY17)
  2-C-methyl-D-erythritol 4-phosphate + CTP + H(+) = 4-CDP-2-C-methyl-D-erythritol + diphosphate [RHEA:13429]
Step 3 of 6: 4-(cytidine 5'-diphospho)-2-C-methyl-D-erythritol kinase (EC 2.7.1.148). Genes: ispE (HMPREF9451_01578, K0YV63)
  4-CDP-2-C-methyl-D-erythritol + ATP = 4-CDP-2-C-methyl-D-erythritol 2-phosphate + ADP + H(+) [RHEA:18437]
Step 4 of 6: 2-C-methyl-D-erythritol 2,4-cyclodiphosphate synthase (EC 4.6.1.12). Genes: ispF (HMPREF9451_00133, K0ZAV5)
  4-CDP-2-C-methyl-D-erythritol 2-phosphate = 2-C-methyl-D-erythritol 2,4-cyclic diphosphate + CMP [RHEA:23864]
Step 5 of 6: (E)-4-hydroxy-3-methylbut-2-enyl-diphosphate synthase (flavodoxin) (EC 1.17.7.3). Genes: ispG (HMPREF9451_00206, K0YM12)
  (2E)-4-hydroxy-3-methylbut-2-enyl diphosphate + oxidized [flavodoxin] + H2O + 2 H(+) = 2-C-methyl-D-erythritol 2,4-cyclic diphosphate + reduced [flavodoxin] [RHEA:43604]
Step 6 of 6: 4-hydroxy-3-methylbut-2-enyl diphosphate reductase (EC 1.17.7.4). Genes: ispH (HMPREF9451_00823, K0YLK7)
  dimethylallyl diphosphate + 2 oxidized [2Fe-2S]-[ferredoxin] + H2O = (2E)-4-hydroxy-3-methylbut-2-enyl diphosphate + 2 reduced [2Fe-2S]-[ferredoxin] + 2 H(+) [RHEA:24825]
  isopentenyl diphosphate + 2 oxidized [2Fe-2S]-[ferredoxin] + H2O = (2E)-4-hydroxy-3-methylbut-2-enyl diphosphate + 2 reduced [2Fe-2S]-[ferredoxin] + 2 H(+) [RHEA:24488]

Pathway: isopentenyl diphosphate biosynthesis via DXP pathway (isoprenoid biosynthesis) in Slackia piriformis YIT 12062.
